Carbohydrate-active enzymes of one genome, by CAZy family (locus or protein name [GenBank protein]).
Glycoside Hydrolases (GH) in 41 proteins; GlycosylTransferases (GT) in 41 proteins; Polysaccharide Lyases (PL) in 3 proteins; Carbohydrate Esterases (CE) in 9 proteins; Auxiliary Activitys (AA) in 1 proteins; Carbohydrate-Binding Modules (CBM) in 19 proteins

GH1 (4): BAMOH1_01735 [QOE04523.1]; BAMOH1_06110 (LacG) [QOE05306.1]; BAMOH1_09875 [QOE02528.1]; BAMOH1_18160 [QOE04046.1]
GH3 (1): BAMOH1_01060 [QOE04404.1]
GH4 (3): BAMOH1_04090 [QOE04949.1]; BAMOH1_13845 [QOE03263.1]; BAMOH1_18090 [QOE04032.1]
GH5+CBM3 (1): BAMOH1_09245 [QOE05899.1]
GH11 (1): BAMOH1_17115 (XynA) [QOE03847.1]
GH13 (4): BAMOH1_03905 (TreC) [QOE04914.1]; BAMOH1_01490 [QOE04477.1]; BAMOH1_16085 [QOE03653.1]; BAMOH1_14400 [QOE03343.1]
GH13+CBM26 (1): BAMOH1_01580 [QOE04494.1]
GH16 (1): BAMOH1_18310 [QOE04074.1]
GH23 (2): BAMOH1_05750 [QOE05246.1]; BAMOH1_09625 [QOE02482.1]
GH26 (1): BAMOH1_18175 [QOE04049.1]
GH30 (2): BAMOH1_09265 [QOE05903.1]; BAMOH1_09870 [QOE02527.1]
GH32 (3): BAMOH1_19005 [QOE04197.1]; BAMOH1_16060 [QOE03648.1]; BAMOH1_17850 [QOE03989.1]
GH43 (2): BAMOH1_18400 [QOE04089.1]; BAMOH1_13160 [QOE03135.1]
GH43+CBM6 (1): BAMOH1_09270 [QOE06017.1]
GH43+CBM91 (1): BAMOH1_08860 [QOE05828.1]
GH46 (1): BAMOH1_15085 [QOE03467.1]
GH51 (2): BAMOH1_13010 [QOE03108.1]; BAMOH1_13115 [QOE03127.1]
GH53 (1): BAMOH1_06080 [QOE05301.1]
GH65 (1): BAMOH1_16090 [QOE03654.1]
GH68 (1): BAMOH1_19000 [QOE04196.1]
GH73 (2): BAMOH1_16670 [QOE03766.1]; BAMOH1_14315 [QOE03329.1]
GH126 (1): BAMOH1_02170 [QOE04607.1]
GH171 (1): BAMOH1_01055 [QOE04403.1]
GT1 (3): BAMOH1_06170 [QOE05317.1]; BAMOH1_02925 [QOE04737.1]; BAMOH1_09780 [QOE02511.1]
GT2 (15): BAMOH1_06505 [QOE05381.1]; BAMOH1_02185 [QOE04610.1]; BAMOH1_06640 [QOE05403.1]; BAMOH1_03675 [QOE04872.1]; BAMOH1_03710 [QOE04878.1]; BAMOH1_04250 [QOE04980.1]; BAMOH1_09995 [QOE02550.1]; BAMOH1_17790 [QOE03978.1]; BAMOH1_15920 [QOE03624.1]; BAMOH1_16570 [QOE03746.1]; BAMOH1_16650 [QOE03762.1]; BAMOH1_15930 [QOE03626.1]; BAMOH1_16695 [QOE03771.1]; BAMOH1_15945 [QOE03629.1]; BAMOH1_17820 [QOE03983.1]
GT4 (7): BAMOH1_18945 [QOE04185.1]; BAMOH1_18930 [QOE04182.1]; BAMOH1_10420 (BshA) [QOE02629.1]; BAMOH1_16590 [QOE03750.1]; BAMOH1_15940 [QOE03628.1]; BAMOH1_16565 [QOE03745.1]; BAMOH1_15950 [QOE03630.1]
GT8 (1): BAMOH1_18035 [QOE04022.1]
GT26 (1): BAMOH1_16660 [QOE03764.1]
GT28 (2): BAMOH1_07680 (MurG) [QOE05604.1]; BAMOH1_10130 [QOE02575.1]
GT51 (4): BAMOH1_05115 [QOE05127.1]; BAMOH1_10350 [QOE02615.1]; BAMOH1_14520 [QOE03365.1]; BAMOH1_17525 [QOE03929.1]
GT119 (4): BAMOH1_17885 [QOE03995.1]; BAMOH1_07675 (SpovE) [QOE05603.1]; BAMOH1_17070 (FtsW) [QOE03839.1]; BAMOH1_07495 [QOE05568.1]
GT122 (1): BAMOH1_15935 [QOE03627.1]
GTnc (3): BAMOH1_03680 [QOE05969.1]; BAMOH1_03670 [QOE04871.1]; BAMOH1_17760 [QOE03973.1]
PL1 (2): BAMOH1_03760 [QOE04887.1]; BAMOH1_18375 [QOE04085.1]
PL9 (1): BAMOH1_16415 [QOE03715.1]
CE4 (5): BAMOH1_04010 (PdaA) [QOE04935.1]; BAMOH1_04880 [QOE05083.1]; BAMOH1_00940 (PdaB) [QOE04394.1]; BAMOH1_08410 [QOE05746.1]; BAMOH1_12150 [QOE02953.1]
CE7 (1): BAMOH1_01650 [QOE04507.1]
CE9 (1): BAMOH1_16280 (NagA) [QOE03690.1]
CE14 (1): BAMOH1_10425 (Bshb1) [QOE02630.1]
CEnc (1): BAMOH1_12170 [QOE02956.1]
AA10 (1): BAMOH1_08965 [QOE05846.1]
CBM34+GH13 (1): BAMOH1_16115 [QOE03659.1]
CBM50 (8): BAMOH1_02210 [QOE04615.1]; BAMOH1_06260 [QOE05335.1]; BAMOH1_06465 [QOE05373.1]; BAMOH1_07055 [QOE06002.1]; BAMOH1_06400 [QOE05361.1]; BAMOH1_10695 [QOE02684.1]; BAMOH1_12640 (SafA) [QOE03042.1]; BAMOH1_12780 [QOE03069.1]
CBM50+CBM50 (2): BAMOH1_04775 [QOE05062.1]; BAMOH1_09655 [QOE02487.1]
CBM50+CBM50+CBM50+CBM50 (1): BAMOH1_09775 [QOE02510.1]
CBM50+CBM50+CBM50+CBM50+CBM50 (1): BAMOH1_04750 [QOE05057.1]
CBM50+CBM50+GH18 (2): BAMOH1_00115 [QOE05932.1]; BAMOH1_06690 [QOE05413.1]

The entry described above is Bacillus amyloliquefaciens MOH1-5b.